Pathway: Protein export - Amborella trichopoda
KEGG pathway atr03060
Organism: Amborella trichopoda (Eukaryotes > Plants > Basal angiosperms > Amborella family)
Genes are placed on KEGG's reference pathway by orthology. The organism may not use every step.
Class: Genetic Information Processing > Folding, sorting and degradation

Genes
  ALB3 (18436038): inner membrane protein PPF-1, chloroplastic [K03217]
  18441966: ALBINO3-like protein 1, chloroplastic [K03217]
  18443294: mitochondrial inner membrane protein OXA1 [K03217]
  AGY1 (18430134): protein translocase subunit SecA, chloroplastic isoform X1 [K03070; EC 7.4.2.8]
  SECA2 (18436891): protein translocase subunit SECA2, chloroplastic [K03070; EC 7.4.2.8]
  18434100: signal recognition particle 54 kDa protein 2 [K03106; EC 3.6.5.4]
  CPSRP54 (18444897): signal recognition particle 54 kDa protein, chloroplastic [K03106; EC 3.6.5.4]
  18447367: signal recognition particle 54 kDa protein 2 [K03106; EC 3.6.5.4]
  CPFTSY (18447698): cell division protein FtsY homolog, chloroplastic [K03110]
  SCY1 (18435421): preprotein translocase subunit SCY1, chloroplastic [K10956]
  18442675: protein transport protein Sec61 subunit alpha [K10956]
  18440435: protein transport protein Sec61 subunit beta [K09481]
  18442024: protein transport protein Sec61 subunit beta [K09481]
  105420854: protein transport protein Sec61 subunit gamma-1 [K07342]
  18438019: protein transport protein Sec61 subunit gamma-1 [K07342]
  18428968: uncharacterized protein LOC18428968 [K12275]
  ATERDJ2A (18421948): dnaJ protein ERDJ2A [K09540]
  18423094: luminal-binding protein [K09490; EC 5.6.1.10]
  18429053: luminal-binding protein [K09490; EC 5.6.1.10]
  18429497: signal recognition particle 9 kDa protein [K03109]
  18425750: signal recognition particle 14 kDa protein isoform X2 [K03104]
  18441846: signal recognition particle subunit SRP72 [K03108]
  18426254: signal recognition particle subunit SRP68 [K03107]
  18434755: signal recognition particle 19 kDa protein isoform X2 [K03105]
  18444273: signal recognition particle receptor subunit alpha [K13431]
  18444416: signal recognition particle receptor subunit alpha [K13431]
  18438720: signal recognition particle receptor subunit beta [K12272]
  18443147: signal recognition particle receptor subunit beta isoform X1 [K12272]
  18422769: ATPase ASNA1 homolog 2 isoform X1 [K01551; EC 7.3.2.7, 7.3.-.-]
  18447797: ATPase ASNA1 homolog [K01551; EC 7.3.2.7, 7.3.-.-]
  18424221: Golgi to ER traffic protein 4 homolog isoform X1 [K23387]
  18442518: large proline-rich protein bag6-A isoform X2 [K23390]
  TPR8 (18436772): small glutamine-rich tetratricopeptide repeat-containing protein [K16365]
  18445538: tail-anchored protein insertion receptor WRB isoform X2 [K22384]
  18435323: transmembrane protein 208 homolog [K27164]
  18429535: sec-independent protein translocase protein TATA, chloroplastic [K03116]
  APG2 (18433823): sec-independent protein translocase protein TATC, chloroplastic [K03118]
  PLSP1 (18426584): chloroplast processing peptidase [K03100; EC 3.4.21.89]
  18436910: probable thylakoidal processing peptidase 2, chloroplastic isoform X1 [K03100; EC 3.4.21.89]
  18446053: thylakoidal processing peptidase 1, chloroplastic [K03100; EC 3.4.21.89]
  18427305: probable signal peptidase complex subunit 1 [K12946; EC 3.4.-.-]
  18438165: probable signal peptidase complex subunit 1 [K12946; EC 3.4.-.-]
  18437861: probable signal peptidase complex subunit 2 isoform X1 [K12947; EC 3.4.-.-]
  110007335: signal peptidase complex subunit 3A-like [K12948; EC 3.4.-.-]
  18435188: signal peptidase complex subunit 3A [K12948; EC 3.4.-.-]
  18440551: signal peptidase complex subunit 3A [K12948; EC 3.4.-.-]
  18425692: signal peptidase complex catalytic subunit SEC11C-like [K13280; EC 3.4.21.89]
  18433778: signal peptidase complex catalytic subunit SEC11A [K13280; EC 3.4.21.89]
  18434071: signal peptidase complex catalytic subunit SEC11A isoform X1 [K13280; EC 3.4.21.89]
  18433734: mitochondrial inner membrane protease subunit 1 isoform X5 [K09647; EC 3.4.21.-]
  18439300: mitochondrial inner membrane protease subunit 1 isoform X3 [K09647; EC 3.4.21.-]
  18437932: mitochondrial inner membrane protease subunit 2 [K09648; EC 3.4.21.-]
